Steroid biosynthesis - Eurypyga helias (sunbittern)
KEGG pathway ehs00100
Organism: Eurypyga helias (sunbittern) (Eukaryotes > Animals > Birds > other Neoaves)
The steps and any description are KEGG's general ones. This genome's genes are matched to them by orthology.
Class: Metabolism > Lipid metabolism

[Cholesterol biosynthesis, FPP => cholesterol (module M00101, partly present)]
1) trans,trans-Farnesyl diphosphate => Presqualene diphosphate. 2 trans,trans-Farnesyl diphosphate <=> Diphosphate + Presqualene diphosphate (R00702, EC 2.5.1.21). Catalysed by farnesyl-diphosphate farnesyltransferase: FDFT1 (104506675).
2) Presqualene diphosphate => Squalene. Presqualene diphosphate + NADPH + H+ <=> Diphosphate + Squalene + NADP+ (R02872, EC 2.5.1.21). Catalysed by farnesyl-diphosphate farnesyltransferase: FDFT1.
3) Squalene => (S)-2,3-Epoxysqualene. Squalene + Oxygen + [Reduced NADPH---hemoprotein reductase] <=> (S)-2,3-Epoxysqualene + [Oxidized NADPH---hemoprotein reductase] + H2O (R02874, EC 1.14.14.17). Catalysed by squalene monooxygenase: 104504707.
4) (S)-2,3-Epoxysqualene <=> Lanosterol (R03199, EC 5.4.99.7). Catalysed by lanosterol synthase: LSS (104515075).
5) Lanosterol => 4,4-Dimethyl-5alpha-cholesta-8,14,24-trien-3beta-ol. Lanosterol + 3 [Reduced NADPH---hemoprotein reductase] + 3 Oxygen <=> 4,4-Dimethyl-5alpha-cholesta-8,14,24-trien-3beta-ol + Formate + 3 [Oxidized NADPH---hemoprotein reductase] + 4 H2O (R05640, EC 1.14.14.154). Catalysed by sterol 14alpha-demethylase: 104507543.
6) 4,4-Dimethyl-5alpha-cholesta-8,14,24-trien-3beta-ol => 14-Demethyllanosterol. 14-Demethyllanosterol + NADP+ <=> 4,4-Dimethyl-5alpha-cholesta-8,14,24-trien-3beta-ol + NADPH + H+ (R05639, EC 1.3.1.70). Catalysed by Delta14-sterol reductase (lamin-B receptor): 104510345.
7) 14-Demethyllanosterol => 4alpha-Methylzymosterol-4-carboxylate. 14-Demethyllanosterol + 6 Ferrocytochrome b5 + 3 Oxygen + 6 H+ <=> 4alpha-Methylzymosterol-4-carboxylate + 6 Ferricytochrome b5 + 4 H2O (R07509, EC 1.14.18.9). Catalysed by methylsterol monooxygenase: MSMO1 (104504418).
8) 4alpha-Methylzymosterol-4-carboxylate => 3-Keto-4-methylzymosterol. 4alpha-Methylzymosterol-4-carboxylate + NADP+ <=> 3-Keto-4-methylzymosterol + NADPH + H+ + CO2 (R07494, EC 1.1.1.170). Catalysed by sterol-4alpha-carboxylate 3-dehydrogenase (decarboxylating): NSDHL (104504414).
9) 3-Keto-4-methylzymosterol => 4alpha-Methylzymosterol. 3-Keto-4-methylzymosterol + NADPH + H+ <=> 4alpha-Methylzymosterol + NADP+ (R07495, EC 1.1.1.270). Catalysed by 17beta-estradiol 17-dehydrogenase / 3beta-hydroxysteroid 3-dehydrogenase: HSD17B7 (104516764).
10) 4alpha-Methylzymosterol => 4alpha-Carboxy-5alpha-cholesta-8,24-dien-3beta-ol. 4alpha-Methylzymosterol + 6 Ferrocytochrome b5 + 3 Oxygen + 6 H+ <=> 4alpha-Carboxy-5alpha-cholesta-8,24-dien-3beta-ol + 6 Ferricytochrome b5 + 4 H2O (R12403, EC 1.14.18.9). Catalysed by methylsterol monooxygenase: MSMO1.
11) 4alpha-Carboxy-5alpha-cholesta-8,24-dien-3beta-ol => Zymosterone. 4alpha-Carboxy-5alpha-cholesta-8,24-dien-3beta-ol + NADP+ <=> Zymosterone + NADPH + H+ + CO2 (R12404, EC 1.1.1.170). Catalysed by sterol-4alpha-carboxylate 3-dehydrogenase (decarboxylating): NSDHL.
12) Zymosterone => Zymosterol. Zymosterone + NADPH + H+ <=> Zymosterol + NADP+ (R12405, EC 1.1.1.270). Catalysed by 17beta-estradiol 17-dehydrogenase / 3beta-hydroxysteroid 3-dehydrogenase: HSD17B7.
13) Zymosterol <=> 5alpha-Cholest-8-en-3beta-ol. Zymosterol + NADPH + H+ <=> 5alpha-Cholest-8-en-3beta-ol + NADP+ (R07498, EC 1.3.1.72). Catalysed by Delta24-sterol reductase: DHCR24 (104508877).
14) 5alpha-Cholest-8-en-3beta-ol => Lathosterol. Reaction R03353. No gene is listed for this step.
15) Lathosterol => 7-Dehydrocholesterol. Lathosterol + 2 Ferrocytochrome b5 + Oxygen + 2 H+ <=> 7-Dehydrocholesterol + 2 Ferricytochrome b5 + 2 H2O (R07215, EC 1.14.19.20). Catalysed by Delta7-sterol 5-desaturase: SC5D (104507720).
16) 7-Dehydrocholesterol => Cholesterol. Cholesterol + NAD+ <=> 7-Dehydrocholesterol + NADH + H+ (R01451, EC 1.3.1.21). Catalysed by 7-dehydrocholesterol reductase: DHCR7 (104502473). Alternatively: Cholesterol + NADP+ <=> 7-Dehydrocholesterol + NADPH + H+ (R01456, EC 1.3.1.21). Catalysed by 7-dehydrocholesterol reductase: DHCR7.

[Further reactions]
Obtusifoliol => 4alpha-Methyl-5alpha-ergosta-8,14,24(28)-trien-3beta-ol. Obtusifoliol + 3 [Reduced NADPH---hemoprotein reductase] + 3 Oxygen <=> 4alpha-Methyl-5alpha-ergosta-8,14,24(28)-trien-3beta-ol + Formate + 3 [Oxidized NADPH---hemoprotein reductase] + 4 H2O (R05731, EC 1.14.14.154). Catalysed by sterol 14alpha-demethylase: 104507543.
Delta7-Avenasterol => 5-Dehydroavenasterol. Delta7-Avenasterol + 2 Ferrocytochrome b5 + Oxygen + 2 H+ <=> 5-Dehydroavenasterol + 2 Ferricytochrome b5 + 2 H2O (R07486, EC 1.14.19.20). Catalysed by Delta7-sterol 5-desaturase: SC5D.
5-Dehydroavenasterol <=> Isofucosterol (R07487, EC 1.3.1.21). Catalysed by 7-dehydrocholesterol reductase: DHCR7.
Isofucosterol => beta-Sitosterol. Isofucosterol + NADPH + H+ <=> beta-Sitosterol + NADP+ (R07488, EC 1.3.1.-). Catalysed by Delta24-sterol reductase: DHCR24.
Episterol => 5-Dehydroepisterol. Episterol + 2 Ferrocytochrome b5 + Oxygen + 2 H+ <=> 5-Dehydroepisterol + 2 Ferricytochrome b5 + 2 H2O (R07491, EC 1.14.19.20). Catalysed by Delta7-sterol 5-desaturase: SC5D.
5-Dehydroepisterol <=> 24-Methylenecholesterol (R07492, EC 1.3.1.21). Catalysed by 7-dehydrocholesterol reductase: DHCR7.
24-Methylenecholesterol => Campesterol. 24-Methylenecholesterol + NADPH + H+ <=> Campesterol + NADP+ (R07493, EC 1.3.1.-). Catalysed by Delta24-sterol reductase: DHCR24.
Vitamin D3 => Calcidiol. Calcidiol + [Oxidized NADPH---hemoprotein reductase] + H2O <=> Vitamin D3 + [Reduced NADPH---hemoprotein reductase] + Oxygen (R03611, EC 1.14.14.24). Catalysed by vitamin D 25-hydroxylase: 104504787, 25-hydroxylase.
Episterol => 5,7,24(28)-Ergostatrienol. Episterol + 2 Ferrocytochrome b5 + Oxygen + 2 H+ <=> 5,7,24(28)-Ergostatrienol + 2 Ferricytochrome b5 + 2 H2O (R07505). Catalysed by Delta7-sterol 5-desaturase: SC5D.
24-Methylenecholesterol => 24-epi-Campesterol. 24-Methylenecholesterol + NADPH + H+ <=> 24-epi-Campesterol + NADP+ (R11096, EC 1.3.1.-). Catalysed by Delta24-sterol reductase: DHCR24.
Lanosterol <=> 24,25-Dihydrolanosterol. Lanosterol + NADPH + H+ <=> 24,25-Dihydrolanosterol + NADP+ (R03689, EC 1.3.1.72). Catalysed by Delta24-sterol reductase: DHCR24.
Lanosterol => 4,4-Dimethyl-5alpha-cholesta-8,14,24-trien-3beta-ol. Lanosterol + 6 Reduced ferredoxin + 6 H+ + 3 Oxygen <=> 4,4-Dimethyl-5alpha-cholesta-8,14,24-trien-3beta-ol + Formate + 6 Oxidized ferredoxin + 4 H2O (R12323, EC 1.14.15.36). Catalysed by sterol 14alpha-demethylase: 104507543.
14-Demethyllanosterol <=> 4,4-Dimethyl-5alpha-cholesta-8-en-3beta-ol. 14-Demethyllanosterol + NADPH + H+ <=> 4,4-Dimethyl-5alpha-cholesta-8-en-3beta-ol + NADP+ (R07499, EC 1.3.1.72). Catalysed by Delta24-sterol reductase: DHCR24.
7-Dehydrodesmosterol <=> 7-Dehydrocholesterol. 7-Dehydrodesmosterol + NADPH + H+ <=> 7-Dehydrocholesterol + NADP+ (R07507, EC 1.3.1.72). Catalysed by Delta24-sterol reductase: DHCR24.
Lathosterol <=> 5alpha-Cholesta-7,24-dien-3beta-ol. Lathosterol + NADP+ <=> 5alpha-Cholesta-7,24-dien-3beta-ol + NADPH + H+ (R05703, EC 1.3.1.72). Catalysed by Delta24-sterol reductase: DHCR24.
Cholesterol <=> Desmosterol. Cholesterol + NADP+ <=> Desmosterol + H+ + NADPH (R01457, EC 1.3.1.72). Catalysed by Delta24-sterol reductase: DHCR24.
Cholesterol <=> Cholesterol ester. Acyl-CoA + Cholesterol <=> CoA + Cholesterol ester (R01461, EC 2.3.1.26). Catalysed by sterol O-acyltransferase: SOAT1 (104503438).
Cholesterol ester => Cholesterol. Cholesterol ester + H2O <=> Cholesterol + Fatty acid (R01462, EC 3.1.1.13). Catalysed by lysosomal acid lipase/cholesteryl ester hydrolase: 104503637, 104512874; bile salt-stimulated lipase: CEL (104507376).
Calcidiol => Secalciferol. Calcidiol + 2 Reduced adrenal ferredoxin + 2 H+ + Oxygen <=> Secalciferol + 2 Oxidized adrenal ferredoxin + H2O (R09516, EC 1.14.15.16). Catalysed by vitamin D3 24-hydroxylase: 104503318.
Calcitriol => Calcitetrol. Calcitriol + 2 Reduced adrenal ferredoxin + 2 H+ + Oxygen <=> Calcitetrol + 2 Oxidized adrenal ferredoxin + H2O (R09515, EC 1.14.15.16). Catalysed by vitamin D3 24-hydroxylase: 104503318.

[Compounds on the reference map, across all species]
Cholesterol; trans,trans-Farnesyl diphosphate; Squalene; (S)-2,3-Epoxysqualene; 7-Dehydrocholesterol; Lathosterol; Calcidiol; Calcitriol; Ergosterol; Lanosterol; beta-Sitosterol; Campesterol; Desmosterol; Cycloartenol; Obtusifoliol; Cycloeucalenol; Cholesterol ester; Presqualene diphosphate; 5alpha-Cholest-8-en-3beta-ol; Fecosterol; 4alpha-Methylzymosterol; 7-Dehydrodesmosterol; 14-Demethyllanosterol; 24,25-Dihydrolanosterol; Zymosterol; 5alpha-Cholesta-7,24-dien-3beta-ol; Ergosta-5,7,22,24(28)-tetraen-3beta-ol; Vitamin D2; Stigmasterol; Vitamin D3; Secalciferol; Brassicasterol; Isofucosterol; 24-Methylidenecycloartanol; 4,4-Dimethyl-5alpha-cholesta-8,14,24-trien-3beta-ol; 4alpha-Methyl-5alpha-ergosta-8,14,24(28)-trien-3beta-ol; 24-Methylenelophenol; 24-Ethylidenelophenol; 4alpha-Methylfecosterol; Episterol; 5-Dehydroepisterol; 24-Methylenecholesterol; Delta7-Avenasterol; 5-Dehydroavenasterol; 4alpha-Methylzymosterol-4-carboxylate; 3-Keto-4-methylzymosterol; 4,4-Dimethyl-5alpha-cholesta-8-en-3beta-ol; Calcitetrol; 24-epi-Campesterol; 4alpha-Carboxy-5alpha-cholesta-8,24-dien-3beta-ol; 3beta-Hydroxy-4beta,14alpha-dimethyl-9beta,19-cyclo-5alpha-ergost-24(24(1))-en-4alpha-carboxylate; 3beta-Hydroxyergosta-7,24(24(1))-dien-4alpha-carboxylate; 4alpha-Carboxy-stigmasta-7,24(24(1))-dien-3beta-ol; Cycloeucalenone; Episterone; Avenastenone; Zymosterone

[Related pathways]
Primary bile acid biosynthesis; Steroid hormone biosynthesis; Terpenoid backbone biosynthesis
